Pentose phosphate pathway - Methylobacterium nodulans
KEGG pathway mno00030
Organism: Methylobacterium nodulans (Prokaryotes > Bacteria > Alphaproteobacteria > Methylobacterium)
Projected from a reference pathway through KEGG orthologs, so not all of it need apply to this organism.
Class: Metabolism > Carbohydrate metabolism

The pentose phosphate pathway is a process of glucose turnover that produces NADPH as reducing equivalents and pentoses as essential parts of nucleotides. There are two different phases in the pathway. One is irreversible oxidative phase in which glucose-6P is converted to ribulose-5P by oxidative decarboxylation, and NADPH is generated. The other is reversible non-oxidative phase in which phosphorylated sugars are interconverted to generate xylulose-5P, ribulose-5P, and ribose-5P. Phosphoribosyl pyrophosphate (PRPP) formed from ribose-5P is an activated compound used in the biosynthesis of histidine and purine/pyrimidine nucleotides. This pathway map also shows the Entner-Doudoroff pathway where 6-P-gluconate is dehydrated and then cleaved into pyruvate and glyceraldehyde-3P.

## Pentose phosphate pathway (Pentose phosphate cycle) (module M00004, complete in this genome)
(1) beta-D-Glucose 6-phosphate => D-Glucono-1,5-lactone 6-phosphate. beta-D-Glucose 6-phosphate + NADP+ <=> D-Glucono-1,5-lactone 6-phosphate + NADPH + H+ (R02736, EC 1.1.1.363, 1.1.1.49). Catalysed by glucose-6-phosphate 1-dehydrogenase: Mnod_1704, Mnod_7447. Alternatively: beta-D-Glucose 6-phosphate + NAD+ <=> D-Glucono-1,5-lactone 6-phosphate + NADH + H+ (R10907, EC 1.1.1.363). Catalysed by glucose-6-phosphate 1-dehydrogenase: Mnod_1704, Mnod_7447.
(2) D-Glucono-1,5-lactone 6-phosphate => 6-Phospho-D-gluconate. D-Glucono-1,5-lactone 6-phosphate + H2O <=> 6-Phospho-D-gluconate (R02035, EC 3.1.1.31). Catalysed by 6-phosphogluconolactonase: Mnod_7448.
(3) 6-Phospho-D-gluconate => D-Ribulose 5-phosphate. 6-Phospho-D-gluconate + NADP+ <=> D-Ribulose 5-phosphate + CO2 + NADPH + H+ (R01528, EC 1.1.1.44). Catalysed by 6-phosphogluconate dehydrogenase: Mnod_7446. Alternatively: 6-Phospho-D-gluconate + NAD+ <=> D-Ribulose 5-phosphate + CO2 + NADH + H+ (R10221, EC 1.1.1.343). Catalysed by 6-phosphogluconate dehydrogenase: Mnod_7446.
(4) D-Ribulose 5-phosphate <=> D-Xylulose 5-phosphate (R01529, EC 5.1.3.1). Catalysed by ribulose-phosphate 3-epimerase: Mnod_1739.
(5) From the product of step 3: D-Ribulose 5-phosphate <=> D-Ribose 5-phosphate. D-Ribose 5-phosphate <=> D-Ribulose 5-phosphate (R01056, EC 5.3.1.6). Catalysed by ribose 5-phosphate isomerase A: Mnod_4669.
(6) D-Ribose 5-phosphate + D-Xylulose 5-phosphate <=> Sedoheptulose 7-phosphate + D-Glyceraldehyde 3-phosphate. Sedoheptulose 7-phosphate + D-Glyceraldehyde 3-phosphate <=> D-Ribose 5-phosphate + D-Xylulose 5-phosphate (R01641, EC 2.2.1.1). Catalysed by transketolase: Mnod_2874, Mnod_4382, Mnod_4383, Mnod_4387, Mnod_5659, Mnod_5660.
(7) Sedoheptulose 7-phosphate + D-Glyceraldehyde 3-phosphate <=> D-Erythrose 4-phosphate + D-Fructose 6-phosphate (R08575, EC 2.2.1.2). Catalysed by transaldolase / glucose-6-phosphate isomerase: Mnod_7445.
(8) D-Erythrose 4-phosphate + D-Xylulose 5-phosphate <=> D-Fructose 6-phosphate + D-Glyceraldehyde 3-phosphate. D-Fructose 6-phosphate + D-Glyceraldehyde 3-phosphate <=> D-Erythrose 4-phosphate + D-Xylulose 5-phosphate (R01067, EC 2.2.1.1). Catalysed by transketolase: Mnod_2874, Mnod_4382, Mnod_4383, Mnod_4387, Mnod_5659, Mnod_5660.
(9) D-Fructose 6-phosphate <=> alpha-D-Glucose 6-phosphate. alpha-D-Glucose 6-phosphate <=> D-Fructose 6-phosphate (R13199, EC 5.3.1.9). Catalysed by transaldolase / glucose-6-phosphate isomerase: Mnod_7445.
(10) alpha-D-Glucose 6-phosphate <=> beta-D-Glucose 6-phosphate (R02739, EC 5.3.1.9). Catalysed by transaldolase / glucose-6-phosphate isomerase: Mnod_7445.

## Further reactions
- D-Fructose 1,6-bisphosphate <=> D-Glyceraldehyde 3-phosphate. D-Fructose 1,6-bisphosphate <=> Glycerone phosphate + D-Glyceraldehyde 3-phosphate (R01068, EC 4.1.2.13). Catalysed by fructose-bisphosphate aldolase, class I: Mnod_3208; fructose-bisphosphate aldolase, class II: Mnod_7283.
- 2-Dehydro-3-deoxy-6-phospho-D-gluconate <=> D-Glyceraldehyde 3-phosphate + Pyruvate (R05605, EC 4.1.2.14). Catalysed by 2-dehydro-3-deoxyphosphogluconate aldolase / (4S)-4-hydroxy-2-oxoglutarate aldolase: Mnod_4545.
- D-Ribose 5-phosphate <=> 5-Phospho-alpha-D-ribose 1-diphosphate. ATP + D-Ribose 5-phosphate <=> AMP + 5-Phospho-alpha-D-ribose 1-diphosphate (R01049, EC 2.7.6.1). Catalysed by ribose-phosphate pyrophosphokinase: Mnod_6610.
- 2-Dehydro-3-deoxy-D-gluconate => 2-Dehydro-3-deoxy-6-phospho-D-gluconate. ATP + 2-Dehydro-3-deoxy-D-gluconate <=> ADP + 2-Dehydro-3-deoxy-6-phospho-D-gluconate (R01541, EC 2.7.1.45). Catalysed by 2-dehydro-3-deoxygluconokinase: Mnod_4546.
- D-Xylulose 5-phosphate => D-Glyceraldehyde 3-phosphate. D-Xylulose 5-phosphate + Orthophosphate <=> Acetyl phosphate + D-Glyceraldehyde 3-phosphate + H2O (R01621, EC 4.1.2.9). Catalysed by xylulose-5-phosphate/fructose-6-phosphate phosphoketolase: Mnod_6176, Mnod_8717.
- D-Fructose 6-phosphate <=> D-Fructose 1,6-bisphosphate. Diphosphate + D-Fructose 6-phosphate <=> Orthophosphate + D-Fructose 1,6-bisphosphate (R00764, EC 2.7.1.90). Catalysed by diphosphate-dependent phosphofructokinase: Mnod_0681.
- D-Fructose 1,6-bisphosphate => D-Fructose 6-phosphate. D-Fructose 1,6-bisphosphate + H2O <=> D-Fructose 6-phosphate + Orthophosphate (R00762, EC 3.1.3.11). Catalysed by fructose-1,6-bisphosphatase I: Mnod_0319; fructose-1,6-bisphosphatase II / sedoheptulose-1,7-bisphosphatase: Mnod_3263.
- alpha-D-Glucose 6-phosphate <=> beta-D-Fructose 6-phosphate (R02740, EC 5.3.1.9). Catalysed by transaldolase / glucose-6-phosphate isomerase: Mnod_7445.
- D-Glycerate => 2-Phospho-D-glycerate. D-Glycerate + ATP <=> 2-Phospho-D-glycerate + ADP (R08572, EC 2.7.1.165). Catalysed by glycerate 2-kinase: Mnod_0654, Mnod_5964.
- D-Glucono-1,5-lactone => D-Gluconic acid. D-Glucono-1,5-lactone + H2O <=> D-Gluconic acid (R01519, EC 3.1.1.17). Catalysed by gluconolactonase: Mnod_2253, Mnod_8319.
- D-Ribose <=> D-Ribose 5-phosphate. ATP + D-Ribose <=> ADP + D-Ribose 5-phosphate (R01051, EC 2.7.1.15). Catalysed by ribokinase: Mnod_6055.
- alpha-D-Ribose 1-phosphate <=> D-Ribose 5-phosphate (R01057, EC 5.4.2.2, 5.4.2.7). Catalysed by phosphoglucomutase: Mnod_2089; phosphopentomutase: Mnod_5134; phosphomannomutase / phosphoglucomutase: Mnod_1184.
- 2-Deoxy-D-ribose 1-phosphate <=> 2-Deoxy-D-ribose 5-phosphate (R02749, EC 5.4.2.7). Catalysed by phosphopentomutase: Mnod_5134.
- Deoxyribose <=> 2-Deoxy-D-ribose 5-phosphate. 2-Deoxy-D-ribose 5-phosphate + ADP <=> Deoxyribose + ATP (R02750, EC 2.7.1.15). Catalysed by ribokinase: Mnod_6055.
- D-Ribose 1,5-bisphosphate => 5-Phospho-alpha-D-ribose 1-diphosphate. D-Ribose 1,5-bisphosphate + ATP <=> 5-Phospho-alpha-D-ribose 1-diphosphate + ADP (R06836, EC 2.7.4.23). Catalysed by ribose 1,5-bisphosphokinase: Mnod_4214.

## Compounds on the reference map, across all species
Pyruvate; D-Glucose; D-Fructose 6-phosphate; D-Ribose 5-phosphate; D-Glyceraldehyde 3-phosphate; 5-Phospho-alpha-D-ribose 1-diphosphate; D-Ribose; 3-Phospho-D-glycerate; D-Glucono-1,5-lactone; D-Ribulose 5-phosphate; 2-Dehydro-3-deoxy-D-gluconate; beta-D-Glucose; D-Xylulose 5-phosphate; D-Gluconic acid; D-Glycerate; D-Erythrose 4-phosphate; 6-Phospho-D-gluconate; D-Fructose 1,6-bisphosphate; D-Glyceraldehyde; alpha-D-Ribose 1-phosphate; 2-Phospho-D-glycerate; alpha-D-Glucose 6-phosphate; 2-Deoxy-D-ribose 1-phosphate; 2-Deoxy-D-ribose 5-phosphate; D-Ribose 1,5-bisphosphate; beta-D-Glucose 6-phosphate; D-Ribulose 1,5-bisphosphate; 6-Phospho-2-dehydro-D-gluconate; D-Glucono-1,5-lactone 6-phosphate; Deoxyribose; Sedoheptulose; 2-Amino-2-deoxy-D-gluconate; 2-Dehydro-3-deoxy-6-phospho-D-gluconate; Sedoheptulose 7-phosphate; D-arabino-Hex-3-ulose 6-phosphate; 2-Keto-D-gluconic acid; D-Glucosaminate-6-phosphate

## Modules complete in this genome
- Pentose phosphate pathway (Pentose phosphate cycle) (M00004)
- PRPP biosynthesis, ribose-5P => PRPP (M00005)
- Pentose phosphate pathway, oxidative phase, glucose-6P => ribulose-5P (M00006)
- Pentose phosphate pathway, non-oxidative phase, fructose-6P => ribose-5P (M00007)

## Related pathways
- Glycolysis / Gluconeogenesis; Pentose and glucuronate interconversions; Galactose metabolism; Purine metabolism; Pyrimidine metabolism; Histidine metabolism; Glyoxylate and dicarboxylate metabolism; Vitamin B6 metabolism
